Valine, leucine, and isoleucine metabolism in Bacteroides luti DSM 26991
Subsystem of AGORA2 Bacteroides luti DSM 26991, a genome-scale metabolic model of Bacteroides luti DSM 26991, version 2.01. It holds 22 reactions and 10 genes.

reaction | equation | compartment | EC | gene rule | PMID
(R)-2,3-Dihydroxy-3-methylpentanoate:NADP+ oxidoreductase | (R)-2,3-Dihydroxy-3-methylpentanoate + NADP+ <=> (R)-3-Hydroxy-3-methyl-2-oxopentanoate + H+ + NADPH | cytosol | 1.1.1.86 | BUC21_RS04220 | -
(S)-2-Aceto-2-hydroxybutanoate isomerase | (S)-2-Aceto-2-hydroxybutanoate <=> (R)-3-Hydroxy-3-methyl-2-oxopentanoate | cytosol | 1.1.1.86, 5.4.99.3 | BUC21_RS04220 | -
dihydroxy-acid dehydratase (2,3-dihydroxy-3-methylbutanoate) | (R)-2,3-Dihydroxy-3-methylbutanoate => 3-methyl-2-oxobutanoate + H2O | cytosol | 4.2.1.9 | BUC21_RS04240 | -
3-methyl-2-oxobutanoate synthase | 3-Carboxy-3-hydroxy-4-methylpentanoate + CoA + H+ <=> 3-methyl-2-oxobutanoate + Acetyl-CoA + H2O | cytosol | 2.3.3.13, 4.1.3.12 | BUC21_RS04455 | -
Valine Transaminase | 2-Oxoglutarate + L-valine <=> 3-methyl-2-oxobutanoate + L-glutamate | cytosol | 2.6.1.42, 2.6.1.6 | BUC21_RS13805 | -
Isoleucine Transaminase | 2-Oxoglutarate + L-isoleucine <=> 3-methyl-2-oxopentanoate + L-glutamate | cytosol | 2.6.1.42 | BUC21_RS13805 | -
2-oxoisovalerate dehydrogenase (acylating; 3-methyl-2-oxopentanoate) | 3-methyl-2-oxopentanoate + CoA + NAD+ => 2-methylbutanoyl-CoA(4-) + CO2 + NADH | cytosol | 1.2.1.25 | - | -
Leucine Transaminase | 2-Oxoglutarate + L-leucine <=> 4-methyl-2-oxopentanoate + L-glutamate | cytosol | 2.6.1.42, 2.6.1.6, 2.6.1.67 | BUC21_RS13805 | -
2-oxoisovalerate dehydrogenase (acylating; 4-methyl-2-oxopentaoate) | 4-methyl-2-oxopentanoate + CoA + NAD+ <=> CO2 + Isovaleryl-CoA + NADH | cytosol | 1.2.1.25 | - | -
Dihydroxy-acid dehydratase (2,3-dihydroxy-3-methylpentanoate) | (R)-2,3-Dihydroxy-3-methylpentanoate => 3-methyl-2-oxopentanoate + H2O | cytosol | 4.2.1.9 | BUC21_RS04240 | -
3-isopropylmalate dehydrogenase (EC 1.1.1.85) | 3-Carboxy-2-hydroxy-4-methylpentanoate + NAD+ <=> 3-Carboxy-4-methyl-2-oxopentanoate + H+ + NADH | cytosol | 1.1.1.85 | BUC21_RS04435 | -
3-isopropylmalate dehydratase | 3-Carboxy-2-hydroxy-4-methylpentanoate <=> 2-Isopropylmaleate + H2O | cytosol | 4.2.1.33 | BUC21_RS04445 or BUC21_RS04450 or (BUC21_RS04450 and BUC21_RS04445) | -
2-isopropylmalate hydratase | 2-Isopropylmaleate + H2O <=> 3-Carboxy-3-hydroxy-4-methylpentanoate | cytosol | 4.2.1.33 | BUC21_RS04445 or BUC21_RS04450 or (BUC21_RS04450 and BUC21_RS04445) | -
ketol-acid reductoisomerase (2,3-dihydroxy-3-methylbutanoate) | (R)-2,3-Dihydroxy-3-methylbutanoate + NADP+ <=> (S)-2-Acetolactate + H+ + NADPH | cytosol | 1.1.1.86 | BUC21_RS04220 | -
2-Acetolactate pyruvate-lyase (carboxylating) | (S)-2-Acetolactate + Thiamine diphosphate <=> Hydroxy ethyl Thiamin diphosphate + Pyruvate | cytosol | 2.2.1.6 | BUC21_RS04230 and BUC21_RS04235 | -
(S)-2-Aceto-2-hydroxybutanoate pyruvate-lyase (carboxylating) | 2-Oxobutanoate + Hydroxy ethyl Thiamin diphosphate <=> (S)-2-Aceto-2-hydroxybutanoate + Thiamine diphosphate | cytosol | 2.2.1.6 | BUC21_RS04235 and BUC21_RS04230 | -
pyruvatethiamin diphosphate acetaldehydetransferase | H+ + Pyruvate + Thiamine diphosphate => CO2 + Hydroxy ethyl Thiamin diphosphate | cytosol | 2.2.1.6 | BUC21_RS04235 and BUC21_RS04230 | -
(S)-2-Acetolactate isomerase | (S)-2-Acetolactate <=> 2-Oxo-3-hydroxyisovalerate | cytosol | 5.4.99.3, 1.1.1.86 | BUC21_RS04220 | -
ketol-acid reductoisomerase (2,3-dihydroxy-3-methylbutanoate) | (R)-2,3-Dihydroxy-3-methylbutanoate + NADP+ <=> 2-Oxo-3-hydroxyisovalerate + H+ + NADPH | cytosol | 1.1.1.86 | BUC21_RS04220 | -
Leucine oxidation by gut bacteria | 2 H2O + 3 L-leucine => CO2 + 2 Isocaproate + Isovalerate, 3-Methylbutanoate + 3 Ammonium | cytosol | - | - | -
Methylmalonyl Coenzyme A Decarboxylase | H+ + (S)-methylmalonyl-CoA(5-) => CO2 + Propanoyl-CoA | cytosol | 4.1.1.9 | BUC21_RS10325 | -
Valine oxidation by gut bacteria | 4 H2O + 5 L-valine => CO2 + H+ + 6 Isobutyrate, 2-Methylpropanoate + 5 Ammonium | cytosol | - | - | -

Genes: BUC21_RS04220, BUC21_RS04455, BUC21_RS04235, BUC21_RS04230, BUC21_RS04240, BUC21_RS13805, BUC21_RS04435, BUC21_RS04445, BUC21_RS04450, BUC21_RS10325